Protoporphyrin-IX biosynthesis in Stackebrandtia albiflava

Class: Porphyrin-containing compound metabolism. Proteins placed by automatic annotation (unreviewed entries).

Sub-pathway: 5-aminolevulinate from L-glutamyl-tRNA(Glu)
Step 1 of 2: glutamyl-tRNA reductase (EC 1.2.1.70). Genes: hemA (LX16_4139, A0A562UYP2)
  (S)-4-amino-5-oxopentanoate + tRNA(Glu) + NADP(+) = L-glutamyl-tRNA(Glu) + NADPH + H(+) [RHEA:12344]
Step 2 of 2: glutamate-1-semialdehyde 2,1-aminomutase (EC 5.4.3.8). Genes: hemL (LX16_2929, A0A562V2R0)
  (S)-4-amino-5-oxopentanoate = 5-aminolevulinate [RHEA:14265]

Sub-pathway: coproporphyrinogen-III from 5-aminolevulinate
Step 1 of 4: porphobilinogen synthase (EC 4.2.1.24). Genes: LX16_4141 (A0A562UYN1)
  2 5-aminolevulinate = porphobilinogen + 2 H2O + H(+) [RHEA:24064]
Step 4 of 4: uroporphyrinogen decarboxylase (EC 4.1.1.37). Genes: hemE (LX16_0934, A0A562VBG9)
  uroporphyrinogen III + 4 H(+) = coproporphyrinogen III + 4 CO2 [RHEA:19865]
